Carbohydrate metabolism > starch metabolism > biosynthesis > starch synthase activities > starch synthase (SSI)
Brassica oleracea, MapMan bin assignment (PLAZA 5.0)

Identifier: 3.2.2.4.1
Parent bin: Carbohydrate metabolism > starch metabolism > biosynthesis > starch synthase activities

Genes assigned to this bin (1):
- BolC7t44873H
